Pathway: Fructose and mannose metabolism - Latimeria chalumnae (coelacanth)
KEGG pathway lcm00051
Organism: Latimeria chalumnae (coelacanth) (Eukaryotes > Animals > Fishes > Coelacanthiformes)
Genes are placed on KEGG's reference pathway by orthology. The organism may not use every step.
Class: Metabolism > Carbohydrate metabolism

GDP-Man biosynthesis, Man => GDP-Man (module M01015, complete in this genome):
Step 1: D-Mannose => D-Mannose 6-phosphate. ATP + D-Mannose <=> ADP + D-Mannose 6-phosphate (R01326, EC 2.7.1.1). Catalysed by hexokinase: HK2 (102363536), HKDC1 (102364429), HK1 (102364683), HK3 (102359026).
Step 2: D-Mannose 6-phosphate <=> D-Mannose 1-phosphate (R01818, EC 5.4.2.8). Catalysed by phosphomannomutase: PMM1 (102356415), PMM2 (102354737).
Step 3: D-Mannose 1-phosphate => GDP-mannose. GTP + D-Mannose 1-phosphate <=> Diphosphate + GDP-mannose (R00885, EC 2.7.7.13). Catalysed by mannose-1-phosphate guanylyltransferase: GMPPAA (102363205), GMPPB (102359278).

GDP-L-Fuc biosynthesis, GDP-Man => GDP-L-Fuc (module M01016, complete in this genome):
Step 1: GDP-mannose => GDP-4-dehydro-6-deoxy-D-mannose. GDP-mannose <=> GDP-4-dehydro-6-deoxy-D-mannose + H2O (R00888, EC 4.2.1.47). Catalysed by GDPmannose 4,6-dehydratase: GMDS (102360672).
Step 2: GDP-4-dehydro-6-deoxy-D-mannose => GDP-L-fucose. GDP-L-fucose + NADP+ <=> GDP-4-dehydro-6-deoxy-D-mannose + NADPH + H+ (R05692, EC 1.1.1.271). Catalysed by GDP-L-fucose synthase: GFUS.1 (102365111).

Further reactions:
* D-Fructose 6-phosphate <=> D-Mannose 6-phosphate. D-Mannose 6-phosphate <=> D-Fructose 6-phosphate (R00772, EC 5.3.1.8). Catalysed by mannose-6-phosphate isomerase: MPI (102356721).
* D-Fructose => D-Fructose 6-phosphate. ATP + D-Fructose <=> ADP + D-Fructose 6-phosphate (R00760, EC 2.7.1.1). Catalysed by hexokinase: HK2, HKDC1, HK1, HK3.
* D-Fructose 6-phosphate => D-Fructose 1,6-bisphosphate. ATP + D-Fructose 6-phosphate <=> ADP + D-Fructose 1,6-bisphosphate (R00756, EC 2.7.1.11). Catalysed by 6-phosphofructokinase 1: PFKM (102356705), PFKPA (102349465), 102345574.
* D-Fructose 1,6-bisphosphate => D-Fructose 6-phosphate. D-Fructose 1,6-bisphosphate + H2O <=> D-Fructose 6-phosphate + Orthophosphate (R00762, EC 3.1.3.11). Catalysed by fructose-1,6-bisphosphatase I: FBP1 (102359859), FBP2 (102360129).
* D-Fructose 1,6-bisphosphate <=> D-Glyceraldehyde 3-phosphate. D-Fructose 1,6-bisphosphate <=> Glycerone phosphate + D-Glyceraldehyde 3-phosphate (R01068, EC 4.1.2.13). Catalysed by fructose-bisphosphate aldolase, class I: ALDOCB (102348779), ALDOA (102352985), ALDOB (102349970).
* D-Glyceraldehyde 3-phosphate <=> Glycerone phosphate (R01015, EC 5.3.1.1). Catalysed by triosephosphate isomerase (TIM): TPI1B (102348435).
* beta-D-Fructose 2,6-bisphosphate => D-Fructose 6-phosphate. beta-D-Fructose 2,6-bisphosphate + H2O <=> D-Fructose 6-phosphate + Orthophosphate (R00763, EC 3.1.3.46). Catalysed by 6-phosphofructo-2-kinase / fructose-2,6-biphosphatase 3: PFKFB3 (102348491); fructose-2,6-bisphosphatase: TIGAR (102356261); 6-phosphofructo-2-kinase / fructose-2,6-biphosphatase 1: 102352785; 6-phosphofructo-2-kinase / fructose-2,6-biphosphatase 2: PFKFB2 (102361302); 6-phosphofructo-2-kinase / fructose-2,6-biphosphatase 4: 102345467.
* D-Fructose => D-Fructose 1-phosphate. ATP + D-Fructose <=> ADP + D-Fructose 1-phosphate (R00866, EC 2.7.1.3). Catalysed by ketohexokinase: KHK (102364548).
* D-Fructose 1-phosphate <=> Glycerone phosphate + D-Glyceraldehyde (R02568, EC 4.1.2.13). Catalysed by fructose-bisphosphate aldolase, class I: ALDOCB, ALDOA, ALDOB.
* D-Glyceraldehyde => D-Glyceraldehyde 3-phosphate. ATP + D-Glyceraldehyde <=> ADP + D-Glyceraldehyde 3-phosphate (R01059, EC 2.7.1.28). Catalysed by triose/dihydroxyacetone kinase / FAD-AMP lyase (cyclizing): TKFC (102352724).
* beta-D-Fructose 2,6-bisphosphate => beta-D-Fructose 6-phosphate. beta-D-Fructose 2,6-bisphosphate + H2O <=> beta-D-Fructose 6-phosphate + Orthophosphate (R02731, EC 3.1.3.46). Catalysed by 6-phosphofructo-2-kinase / fructose-2,6-biphosphatase 3: PFKFB3; fructose-2,6-bisphosphatase: TIGAR.
* D-Sorbitol <=> D-Fructose. D-Sorbitol + NAD+ <=> D-Fructose + NADH + H+ (R00875, EC 1.1.1.14). Catalysed by L-iditol 2-dehydrogenase: SORD (102345933).
* D-Sorbitol <=> alpha-D-Glucose. D-Sorbitol + NADP+ <=> alpha-D-Glucose + NADPH + H+ (R01787, EC 1.1.1.21). Catalysed by aldehyde reductase: AKR1B1 (102361295).
* L-Fucose => L-Fucose 1-phosphate. ATP + L-Fucose <=> ADP + L-Fucose 1-phosphate (R03161, EC 2.7.1.52). Catalysed by fucokinase: FCSK (102347730).
* L-Fucose 1-phosphate <=> GDP-L-fucose. GTP + L-Fucose 1-phosphate <=> Diphosphate + GDP-L-fucose (R01951, EC 2.7.7.30). Catalysed by fucose-1-phosphate guanylyltransferase: FPGT (102350282).
* L-Fuconate => 2-Dehydro-3-deoxy-L-fuconate. L-Fuconate <=> 2-Dehydro-3-deoxy-L-fuconate + H2O (R03688, EC 4.2.1.68). Catalysed by L-fuconate dehydratase: ENOSF1 (102348138).

Compounds on the reference map, across all species:
D-Fructose 6-phosphate; D-Fructose; GDP-mannose; Glycerone phosphate; D-Glyceraldehyde 3-phosphate; D-Mannose; (S)-Lactate; L-Sorbose; alpha-D-Glucose; D-Mannose 6-phosphate; GDP-L-fucose; D-Fructose 1,6-bisphosphate; Mannitol; (S)-Lactaldehyde; Mannan; L-Rhamnose; D-Glyceraldehyde; D-Mannose 1-phosphate; D-Mannitol 1-phosphate; beta-D-Fructose 2,6-bisphosphate; D-Sorbitol; L-Rhamnulose; GDP-D-mannuronate; L-Fucose; D-Fructose 1-phosphate; Sorbitol 6-phosphate; L-Fuculose 1-phosphate; L-Rhamnulose 1-phosphate; GDP-4-dehydro-6-deoxy-D-mannose; Fructan; D-Allose; L-Fuconate; L-Fuculose; (Alginate)n; L-Rhamnonate; L-Rhamnofuranose; 1,4-beta-D-Mannan; Sorbose 1-phosphate; D-Allose 6-phosphate; GDP-6-deoxy-D-talose; L-Fucose 1-phosphate; L-Rhamnono-1,4-lactone; GDP-6-deoxy-D-mannose; beta-D-Fructose 2-phosphate; 2-Dehydro-3-deoxy-L-fuconate; 2-Dehydro-3-deoxy-L-rhamnonate; (beta-D-Mannuronate)n; Oligouronide with 4-deoxy-alpha-L-erythro-hex-4-enopyranuronosyl group; ADP-mannose; 2-(alpha-D-Mannosyl)-3-phosphoglycerate; 2-O-(alpha-D-Mannosyl)-D-glycerate; L-Fucono-1,5-lactone; D-Allulose 6-phosphate; 2,4-Diketo-3-deoxy-L-fuconate; beta-L-Fucopyranose

Modules complete in this genome:
* GDP-L-Fuc biosynthesis, GDP-Man => GDP-L-Fuc (M01016)
* GDP-Man biosynthesis, Man => GDP-Man (M01015)
* GDP-Man biosynthesis, Fru-6P => GDP-Man (M01000)

Related pathways:
* Glycolysis / Gluconeogenesis; Galactose metabolism; Ascorbate and aldarate metabolism; N-Glycan biosynthesis; Amino sugar and nucleotide sugar metabolism; Pyruvate metabolism
